One subsystem of EMBL GEMs Streptococcus ratti FA 1 DSM 20564, a genome-scale metabolic model of Streptococcus ratti FA 1 DSM 20564: 4 reactions.
The model file names no subsystems; reactions are grouped by the subsystem or pathway that their identifiers have in BiGG, VMH, KEGG or MetaCyc, so a group may be only a fragment of its pathway.

1. Galactosyltransferase LPS O antigen biosynthesis
   Undecaprenyl phosphate + UDPgalactose => UMP + Undecaprenyl-diphosphate-galactose  (cytosol)

2. Rhamnosyl transferase LPS O antigen biosynthesis
   DTDP-L-rhamnose + Undecaprenyl-diphosphate-galactose => DTDP + H+ + Undecaprenyl-diphosphate-galactose-rhamnose  (cytosol)

3. Mannosyl transferase LPS O antigen biosynthesis
   GDP-D-mannose + Undecaprenyl-diphosphate-galactose-rhamnose => GDP + H+ + Undecaprenyl-diphosphate-galactose-rhamnose-mannose  (cytosol)

4. Abequosyl transferase LPS O antigen biosynthesis
   Undecaprenyl-diphosphate-galactose-rhamnose-mannose + CDP-abequose => CDP + H+ + Undecaprenyl diphosphate galactose-rhamnose-mannose-abequose  (cytosol)

Subsystem: Lipopolysaccharide Biosynthesis / Recycling